Organism: Aspergillus thermomutatus. Proteins placed by automatic annotation (unreviewed entries).

Sub-pathway: D-glucuronate from myo-inositol
Step 1 of 1: inositol oxygenase (EC 1.13.99.1). Genes: CDV56_109061 (A0A397HS96)
  myo-inositol + O2 = D-glucuronate + H2O + H(+) [RHEA:23696]

Pathway: myo-inositol degradation into D-glucuronate (polyol metabolism) in Aspergillus thermomutatus.
